Gut microbiome atlas model msp_1487: One carbon pool by folate
Organism: unclassified Clostridiales 2 (metagenomic species pangenome msp_1487)
8 reactions.
The model file names no subsystems; reactions are grouped by the subsystem or pathway that their identifiers have in BiGG, VMH, KEGG or MetaCyc, so a group may be only a fragment of its pathway.

reaction | equation | compartment | EC | gene rule | PMID
rxn00907: 5,10-methylenetetrahydrofolate:NADP+ oxidoreductase | NADP + 5-10-Methylenetetrahydrofolate ⇌ NADPH + 5-10-Methenyltetrahydrofolate | cytosol | 1.5.1.5 | - | -
rxn01211: 5,10-Methenyltetrahydrofolate 5-hydrolase(decyclizing) | H2O + 5-10-Methenyltetrahydrofolate ⇌ H+ + 10-Formyltetrahydrofolate | cytosol | 3.5.4.9, 6.3.4.3 | - | -
rxn06538: 10-Formyltetrahydrofolate:L-methionyl-tRNA N-formyltransferase | 10-Formyltetrahydrofolate + L-Methionyl-tRNA → H+ + Tetrahydrofolate + N-Formylmethionyl-tRNA | cytosol | 2.1.2.9 | - | -
rxn00690: Formate:tetrahydrofolate ligase (ADP-forming) | ATP + Formate + Tetrahydrofolate → ADP + Phosphate + 10-Formyltetrahydrofolate | cytosol | 3.5.4.9, 6.3.4.3 | - | -
rxn14120: 5,6,7,8-Tetrahydrofolate:NAD+ oxidoreductase | 2 NAD + Tetrahydrofolate ⇌ 2 NADH + 2 H+ + Folate | cytosol | 1.5.1.3 | - | -
rxn03005 | H2O + 5-10-Methenyltetrahydrofolate + GAR → 2 H+ + Tetrahydrofolate + N-Formyl-GAR | cytosol | 2.1.2.2 | - | -
rxn01653: 5-Formyltetrahydrofolate cyclo-ligase (ADP-forming) | ATP + 5-Formyltetrahydrofolate → ADP + Phosphate + 5-10-Methenyltetrahydrofolate | cytosol | 6.3.3.2 | - | -
rxn04954: 5-methyltetrahydrofolate:NAD+ oxidoreductase | NADH + H+ + 5-10-Methylenetetrahydrofolate → NAD + 5-Methyltetrahydrofolate | cytosol | 1.5.1.20 | - | -